Organism: Ceratophyllum demersum
Source: MapMan bin assignment (PLAZA 5.0)

Genes assigned to this bin (2):
- CDE05G3483
- CDE05G1946

MapMan bin: Protein biosynthesis > mRNA quality control > NMD Nonsense-Mediated Decay > co-effector protein (UPF3)
Identifier: 17.3.2.5
Parent bin: Protein biosynthesis > mRNA quality control > NMD Nonsense-Mediated Decay
